Organism: Bifidobacterium parmae. Proteins placed by automatic annotation (unreviewed entries).

Sub-pathway: dUMP from dCTP
Step 1 of 1: dCTP deaminase (dUMP-forming) (EC 3.5.4.30). Genes: dcd (Uis4E_1038, A0A2N5J3U9)
  dCTP + 2 H2O = dUMP + NH4(+) + diphosphate [RHEA:19205]

Sub-pathway: dUMP from dCTP (dUTP route)
Step 2 of 2: dUTP diphosphatase (EC 3.6.1.23). Genes: dut (Uis4E_1765, A0A2N5IW58)
  dUTP + H2O = dUMP + diphosphate + H(+) [RHEA:10248]

Pathway: dUMP biosynthesis (pyrimidine metabolism) in Bifidobacterium parmae.
